Pathway: Chloroalkane and chloroalkene degradation - Azospirillum doebereinerae
KEGG pathway adj00625
Organism: Azospirillum doebereinerae (Prokaryotes > Bacteria > Alphaproteobacteria > Azospirillum)
Derived from the reference map by orthology, which does not show that the pathway is active here.
Class: Metabolism > Xenobiotics biodegradation and metabolism

## Reactions
  2-Chloroethanol => Chloroacetaldehyde. 2-Chloroethanol + 2 Ferricytochrome c <=> Chloroacetaldehyde + 2 Ferrocytochrome c + 2 H+ (R05285, EC 1.1.2.8). Catalysed by alcohol dehydrogenase (cytochrome c): ACIU1J_10505.
  Chloroacetaldehyde => Chloroacetic acid. Chloroacetaldehyde + NAD+ + H2O <=> Chloroacetic acid + NADH + H+ (R05286, EC 1.2.1.3). Catalysed by aldehyde dehydrogenase (NAD+): ACIU1J_12720, ACIU1J_25895.
  Chloroacetic acid => Glycolate. Chloroacetic acid + H2O <=> Glycolate + Hydrochloric acid (R05287, EC 3.8.1.2). Catalysed by 2-haloacid dehalogenase: ACIU1J_14105.
  trans-3-Chloro-2-propene-1-ol => trans-3-Chloroallyl aldehyde. trans-3-Chloro-2-propene-1-ol + NAD+ <=> trans-3-Chloroallyl aldehyde + NADH + H+ (R05233, EC 1.1.1.1). Catalysed by S-(hydroxymethyl)glutathione dehydrogenase / alcohol dehydrogenase: ACIU1J_23270, ACIU1J_30815.
  trans-3-Chloroallyl aldehyde => trans-3-Chloroacrylic acid. trans-3-Chloroallyl aldehyde + H2O <=> trans-3-Chloroacrylic acid + 2 H+ (R05237, EC 1.2.1.3). Catalysed by aldehyde dehydrogenase (NAD+): ACIU1J_12720, ACIU1J_25895.
  cis-3-Chloro-2-propene-1-ol => cis-3-Chloroallyl aldehyde. cis-3-Chloro-2-propene-1-ol + NAD+ <=> cis-3-Chloroallyl aldehyde + NADH + H+ (R05234, EC 1.1.1.1). Catalysed by S-(hydroxymethyl)glutathione dehydrogenase / alcohol dehydrogenase: ACIU1J_23270, ACIU1J_30815.
  cis-3-Chloroallyl aldehyde => cis-3-Chloroacrylic acid. cis-3-Chloroallyl aldehyde + H2O <=> cis-3-Chloroacrylic acid + 2 H+ (R05238, EC 1.2.1.3). Catalysed by aldehyde dehydrogenase (NAD+): ACIU1J_12720, ACIU1J_25895.
  Acetylene => Ethylene. Acetylene + Reduced ferredoxin + 2 H+ + ATP + H2O <=> Ethylene + Oxidized ferredoxin + ADP + Orthophosphate (R05496, EC 1.18.6.1). Catalysed by nitrogenase molybdenum-iron protein alpha chain: nifD (ACIU1J_13725); nitrogenase iron protein NifH: nifH (ACIU1J_13730); nitrogenase molybdenum-iron protein beta chain: nifK (ACIU1J_13720).
